Multi-process regulation > circadian clock system > core oscillator protein (LHY/CCA1)
Sequoiadendron giganteum, MapMan bin assignment (PLAZA 5.0)

Identifier: 27.1.1
Parent bin: Multi-process regulation > circadian clock system

Genes assigned to this bin (1):
- SEGI_18839
